Organism: Thermococcus siculi. Proteins placed by automatic annotation (unreviewed entries).

Member: ribonucleoside-diphosphate reductase (EC 1.17.4.1). Genes: A3L11_03465 (A0A2Z2MKL2)
  a 2'-deoxyribonucleoside 5'-diphosphate + [thioredoxin]-disulfide + H2O = a ribonucleoside 5'-diphosphate + [thioredoxin]-dithiol [RHEA:23252]

Pathway: DNA replication (genetic information processing) in Thermococcus siculi.
